MapMan bin: Lipid metabolism > lipid degradation > triacylglycerol lipase activities > monoacylglycerol lipase
Species: Musa acuminata
Database: MapMan bin assignment (PLAZA 5.0)
Identifier: 5.7.1.1
Parent bin: Lipid metabolism > lipid degradation > triacylglycerol lipase activities

Genes assigned to this bin (11):
Ma04_g03800 Ma08_g16470 Ma08_g30530 Ma09_g24980 Ma10_g06190 Ma08_g02480 Ma10_g26710 Ma06_g36320 Ma06_g36310 Ma03_g30720 Ma09_g21860
